Vesicle trafficking > post-Golgi trafficking > vesicle tethering
Brassica rapa, MapMan bin assignment (PLAZA 5.0)

Identifier: 22.3.4
Parent bin: Vesicle trafficking > post-Golgi trafficking
Child terms with annotated genes: Vesicle trafficking > post-Golgi trafficking > vesicle tethering > RAB-GTPase activities (95); Vesicle trafficking > post-Golgi trafficking > vesicle tethering > Golgin-mediated tethering (11); Vesicle trafficking > post-Golgi trafficking > vesicle tethering > RAB-GTPase activation (32); Vesicle trafficking > post-Golgi trafficking > vesicle tethering > RAB-GTPase guanyl-nucleotide exchange (3); Vesicle trafficking > post-Golgi trafficking > vesicle tethering > RAB-GTPase membrane association (41); Vesicle trafficking > post-Golgi trafficking > vesicle tethering > RAB5-RAB7-dependent pathway (16); Vesicle trafficking > post-Golgi trafficking > vesicle tethering > TRAPP-II complex-specific components (8); Vesicle trafficking > post-Golgi trafficking > vesicle tethering > TRAPP-III-complex-specific components (4); Vesicle trafficking > post-Golgi trafficking > vesicle tethering > GARP/EARP complexes (7); Vesicle trafficking > post-Golgi trafficking > vesicle tethering > HOPS/CORVET tethering complexes (10)

Vesicle trafficking > post-Golgi trafficking > vesicle tethering > RAB-GTPase activities (95):
BraA06t25200Z, BraA01t01945Z, BraA10t43789Z, BraA01t04381Z, BraA04t16211Z, BraA09t38505Z, BraA09t42061Z, BraA06t27505Z, BraA03t12070Z, BraA09t40235Z, BraA10t44782Z, BraA06t23842Z, BraA03t11612Z, BraA08t34495Z, BraA03t09791Z, BraA02t05758Z, BraA08t33303Z, BraA06t27371Z, BraA03t12886Z, BraA06t25635Z, BraA05t19452Z, BraA07t31500Z, BraA09t41983Z, BraA05t22702Z, BraA09t42034Z,
BraA10t44775Z, BraA04t18802Z, BraA07t28903Z, BraA03t09502Z, BraA03t14237Z, BraSC36t46035Z, BraA06t24442Z, BraA09t37760Z, BraA01t00267Z, BraA06t26857Z, BraA03t13244Z, BraA03t14211Z, BraA02t04765Z, BraA03t13061Z, BraA08t35044Z, BraA09t36548Z, BraA01t02565Z, BraA09t41439Z, BraA08t33359Z, BraA04t16303Z, BraA03t14140Z, BraA09t36541Z, BraA03t15635Z, BraA01t01027Z, BraA03t15460Z,
BraA07t27842Z, BraA01t04164Z, BraA02t07959Z, BraA02t08105Z, BraA04t17283Z, BraA02t08141Z, BraA05t21090Z, BraA09t41183Z, BraA10t45288Z, BraA09t40125Z, BraA08t32269Z, BraA05t21920Z, BraA08t32435Z, BraA05t22512Z, BraA03t11689Z, BraA05t19348Z, BraA03t11153Z, BraA10t43720Z, BraA09t41160Z, BraA06t23409Z, BraA10t42346Z, BraA09t37910Z, BraA03t10460Z, BraA05t20812Z, BraA08t32775Z,
BraA03t12907Z, BraA09t39263Z, BraA01t01100Z, BraA08t33275Z, BraA01t03645Z, BraA07t29858Z, BraA01t03933Z, BraA02t05812Z, BraA06t27548Z, BraA10t42859Z, BraA09t42281Z, BraA01t00903Z, BraA06t27390Z, BraA08t34774Z, BraA09t37893Z, BraA01t00986Z, BraA08t34982Z, BraA04t18112Z, BraA06t25149Z, BraA03t11047Z

Vesicle trafficking > post-Golgi trafficking > vesicle tethering > Golgin-mediated tethering (11):
- BraA01t03672Z
- BraA02t08553Z
- BraA05t21958Z
- BraA06t24553Z
- BraA06t27033Z
- BraA07t30199Z
- BraA07t30279Z
- BraA08t34983Z
- BraA09t36667Z
- BraA09t36912Z
- BraA09t40785Z

Vesicle trafficking > post-Golgi trafficking > vesicle tethering > RAB-GTPase activation (32):
- BraA04t16536Z
- BraA05t19368Z
- BraA01t00762Z
- BraA05t22270Z
- BraA02t06235Z
- BraA02t05301Z
- BraA01t04354Z
- BraA03t12461Z
- BraA06t26443Z
- BraA04t17869Z
- BraA04t18738Z
- BraA07t29789Z
- BraA07t27820Z
- BraA03t12729Z
- BraA10t43193Z
- BraA08t35572Z
- BraA07t29788Z
- BraA08t33958Z
- BraA05t21691Z
- BraA09t36935Z
- BraA04t17150Z
- BraA02t06073Z
- BraA03t10991Z
- BraA10t42598Z
- BraA01t02392Z
- BraA01t01779Z
- BraA09t40257Z
- BraA02t06163Z
- BraA05t19830Z
- BraA03t10738Z
- BraA09t40619Z
- BraA10t43547Z

Vesicle trafficking > post-Golgi trafficking > vesicle tethering > RAB-GTPase guanyl-nucleotide exchange (3):
BraA06t23544Z, BraA06t23566Z, BraA08t32365Z

Vesicle trafficking > post-Golgi trafficking > vesicle tethering > RAB-GTPase membrane association (41):
BraA01t00795Z BraA01t01520Z BraA01t01821Z BraA01t03927Z BraA01t04025Z BraA01t04026Z BraA01t04027Z BraA01t04432Z BraA02t04867Z BraA02t04985Z BraA02t06134Z BraA03t09407Z BraA03t09440Z BraA03t09611Z BraA03t09666Z BraA03t09762Z BraA03t11358Z BraA03t12865Z BraA03t14591Z BraA04t15924Z BraA05t19407Z BraA05t19572Z BraA05t19735Z BraA05t20655Z BraA05t22377Z
BraA05t22591Z BraA05t22870Z BraA06t23223Z BraA06t23250Z BraA06t23777Z BraA06t24510Z BraA07t29944Z BraA07t30132Z BraA08t35603Z BraA09t40361Z BraA09t40652Z BraA09t40656Z BraA09t41393Z BraA10t43449Z BraA10t44828Z BraA10t45124Z

Vesicle trafficking > post-Golgi trafficking > vesicle tethering > RAB5-RAB7-dependent pathway (16):
- BraA05t21819Z
- BraA03t15169Z
- BraA07t29601Z
- BraA09t39395Z
- BraA01t03877Z
- BraA09t40235Z
- BraA03t11853Z
- BraA05t21832Z
- BraA04t16211Z
- BraA07t30337Z
- BraA09t37760Z
- BraA01t00583Z
- BraA06t27548Z
- BraA10t44841Z
- BraA01t01100Z
- BraA09t41479Z

Vesicle trafficking > post-Golgi trafficking > vesicle tethering > TRAPP-II complex-specific components (8):
- BraA05t19005Z
- BraA01t03713Z
- BraA10t43261Z
- BraA02t06097Z
- BraA03t13202Z
- BraA10t44722Z
- BraA06t27765Z
- BraA09t41249Z

Vesicle trafficking > post-Golgi trafficking > vesicle tethering > TRAPP-III-complex-specific components (4):
BraA03t10093Z, BraA10t44344Z, BraA08t32059Z, BraA08t34287Z

Vesicle trafficking > post-Golgi trafficking > vesicle tethering > GARP/EARP complexes (7):
BraA01t01089Z BraA03t11860Z BraA03t14280Z BraA04t17688Z BraA05t20918Z BraA07t31323Z BraA09t35809Z

Vesicle trafficking > post-Golgi trafficking > vesicle tethering > HOPS/CORVET tethering complexes (10):
BraA07t28449Z, BraA08t34187Z, BraA06t24102Z, BraA09t39678Z, BraA09t40237Z, BraA03t15502Z, BraA03t11340Z, BraA08t35204Z, BraA06t23732Z, BraA09t35770Z
